Organism: Photobacterium galatheae. Proteins placed by automatic annotation (unreviewed entries).

Sub-pathway: malonyl-CoA from acetyl-CoA
Step 1 of 1: biotin carboxylase (EC 6.3.4.14). Genes: EA58_08615 (A0A066RNC9)
  N(6)-biotinyl-L-lysyl-[protein] + hydrogencarbonate + ATP = N(6)-carboxybiotinyl-L-lysyl-[protein] + ADP + phosphate + H(+) [RHEA:13501]
Step 1 of 1: acetyl-CoA carboxytransferase (EC 2.1.3.15). Genes: accA (EA58_18455, A0A066RIK6)
  N(6)-carboxybiotinyl-L-lysyl-[protein] + acetyl-CoA = N(6)-biotinyl-L-lysyl-[protein] + malonyl-CoA [RHEA:54728]

Pathway: malonyl-CoA biosynthesis (lipid metabolism) in Photobacterium galatheae.
